Malonyl-CoA biosynthesis in Candidatus Kinetoplastidibacterium blastocrithidiae TCC012E

Class: Lipid metabolism. Proteins placed by automatic annotation (unreviewed entries).

Sub-pathway: malonyl-CoA from acetyl-CoA
Step 1 of 1: biotin carboxylase (EC 6.3.4.14). Genes: BCUE_0038 (M1LWY7)
  N(6)-biotinyl-L-lysyl-[protein] + hydrogencarbonate + ATP = N(6)-carboxybiotinyl-L-lysyl-[protein] + ADP + phosphate + H(+) [RHEA:13501]
Step 1 of 1: acetyl-CoA carboxytransferase (EC 2.1.3.15). Genes: accA (BCUE_0396, M1LAV8), accD (BCUE_0741, M1M465)
  N(6)-carboxybiotinyl-L-lysyl-[protein] + acetyl-CoA = N(6)-biotinyl-L-lysyl-[protein] + malonyl-CoA [RHEA:54728]
